# Cell wall > lignin > monolignol synthesis > caffeoyl-CoA 3-O-methyltransferase (CCoA-OMT)

Organism: Arabidopsis thaliana
Source: MapMan bin assignment (Mercator4 X4, Ensembl Plants 39)

Genes assigned to this bin (7):
- AT1G24735 (S-adenosyl-L-methionine-dependent methyltransferases superfamily protein)
- AT3G62000 (S-adenosyl-L-methionine-dependent methyltransferases superfamily protein)
- AT4G26220 (S-adenosyl-L-methionine-dependent methyltransferases superfamily protein)
- CCOAMT (caffeoyl-CoA 3-O-methyltransferase)
- CCoAOMT1 (S-adenosyl-L-methionine-dependent methyltransferases superfamily protein)
- OMTF3 (S-adenosyl-L-methionine-dependent methyltransferases superfamily protein)
- TSM1 (S-adenosyl-L-methionine-dependent methyltransferases superfamily protein)

Identifier: 21.6.1.4
Parent bin: Cell wall > lignin > monolignol synthesis
